# Glycolysis / Gluconeogenesis - Anoxybacter fermentans
KEGG pathway aft00010
Organism: Anoxybacter fermentans (Prokaryotes > Bacteria > Clostridia > Anoxybacter)
Derived from the reference map by orthology, which does not show that the pathway is active here.
Only part of this genome's gene assignments is listed here.
Class: Metabolism > Carbohydrate metabolism

## Glycolysis (Embden-Meyerhof pathway), glucose => pyruvate (module M00001, complete in this genome)
(1) alpha-D-Glucose => alpha-D-Glucose 6-phosphate. ATP + alpha-D-Glucose <=> ADP + alpha-D-Glucose 6-phosphate (R01786, EC 2.7.1.2). Catalysed by glucokinase: BBF96_01805.
(2) alpha-D-Glucose 6-phosphate <=> D-Fructose 6-phosphate (R13199, EC 5.3.1.9). Catalysed by glucose-6-phosphate isomerase: BBF96_11265.
(3) D-Fructose 6-phosphate => D-Fructose 1,6-bisphosphate. ATP + D-Fructose 6-phosphate <=> ADP + D-Fructose 1,6-bisphosphate (R00756, EC 2.7.1.11). Catalysed by 6-phosphofructokinase 1: BBF96_15315.
(4) D-Fructose 1,6-bisphosphate <=> Glycerone phosphate + D-Glyceraldehyde 3-phosphate (R01068, EC 4.1.2.13). Catalysed by fructose-bisphosphate aldolase, class II: BBF96_11910.
(5) Glycerone phosphate <=> D-Glyceraldehyde 3-phosphate. Reaction R01015.
(6) D-Glyceraldehyde 3-phosphate <=> 3-Phospho-D-glyceroyl phosphate. D-Glyceraldehyde 3-phosphate + Orthophosphate + NAD+ <=> 3-Phospho-D-glyceroyl phosphate + NADH + H+ (R01061, EC 1.2.1.12). Catalysed by glyceraldehyde 3-phosphate dehydrogenase (phosphorylating): BBF96_02015.
(7) 3-Phospho-D-glyceroyl phosphate <=> 3-Phospho-D-glycerate. ATP + 3-Phospho-D-glycerate <=> ADP + 3-Phospho-D-glyceroyl phosphate (R01512, EC 2.7.2.3). Catalysed by phosphoglycerate kinase: BBF96_02020.
(8) 3-Phospho-D-glycerate <=> 2-Phospho-D-glycerate. Reaction R01518.
(9) 2-Phospho-D-glycerate <=> Phosphoenolpyruvate. Reaction R00658.
(10) Phosphoenolpyruvate => Pyruvate. Reaction R00200.

## Further reactions
D-Fructose 1,6-bisphosphate => D-Fructose 6-phosphate. D-Fructose 1,6-bisphosphate + H2O <=> D-Fructose 6-phosphate + Orthophosphate (R00762, EC 3.1.3.11). Catalysed by fructose-1,6-bisphosphatase II: BBF96_06940.
Pyruvate <=> Acetyl-CoA. 2 Reduced ferredoxin + Acetyl-CoA + CO2 + 2 H+ <=> 2 Oxidized ferredoxin + Pyruvate + CoA (R01196, EC 1.2.7.1, 1.2.7.11). Catalysed by pyruvate ferredoxin oxidoreductase alpha subunit: porA (BBF96_14030); 2-oxoglutarate/2-oxoacid ferredoxin oxidoreductase subunit alpha: BBF96_05065, BBF96_08635; 2-oxoglutarate/2-oxoacid ferredoxin oxidoreductase subunit beta: BBF96_05060, BBF96_08630.
beta-D-Glucose => beta-D-Glucose 6-phosphate. ATP + beta-D-Glucose <=> ADP + beta-D-Glucose 6-phosphate (R01600, EC 2.7.1.2). Catalysed by glucokinase: BBF96_01805.
alpha-D-Glucose 6-phosphate <=> beta-D-Glucose 6-phosphate (R02739, EC 5.3.1.9). Catalysed by glucose-6-phosphate isomerase: BBF96_11265.
alpha-D-Glucose 6-phosphate <=> beta-D-Fructose 6-phosphate (R02740, EC 5.3.1.9). Catalysed by glucose-6-phosphate isomerase: BBF96_11265.
Ethanol <=> Acetaldehyde. Ethanol + NAD+ <=> Acetaldehyde + NADH + H+ (R00754, EC 1.1.1.1). Catalysed by alcohol dehydrogenase: BBF96_12560.
D-Glucose 1-phosphate <=> alpha-D-Glucose 6-phosphate (R00959, EC 5.4.2.2). Catalysed by phosphoglucomutase: BBF96_11235.

## Modules complete in this genome
Glycolysis, core module involving three-carbon compounds (M00002)
Glycolysis (Embden-Meyerhof pathway), glucose => pyruvate (M00001)
